One subsystem of Gut microbiome atlas model msp_1148, a genome-scale metabolic model of unclassified Bacteroides (metagenomic species pangenome msp_1148): 8 reactions.
The model file names no subsystems; reactions are grouped by the subsystem or pathway that their identifiers have in BiGG, VMH, KEGG or MetaCyc, so a group may be only a fragment of its pathway.

reaction | equation | compartment | EC | gene rule | PMID
L-Arginine carboxy-lyase | L-Arginine + H+ → CO2 + Agmatine | cytosol | 4.1.1.19 | - | -
Agmatine amidinohydrolase | H2O + Agmatine → Urea + Putrescine | cytosol | 3.5.3.11 | - | -
Urea:carbon-dioxide ligase (ADP-forming) | ATP + Urea + H2CO3 → ADP + Phosphate + H+ + Allophanate | cytosol | 6.3.4.6 | - | -
Acetyl-CoA:alkane-alpha,omega-diamine N-acetyltransferase | Acetyl-CoA + Putrescine → CoA + H+ + N-Acetylputrescine | cytosol | 2.3.1.57 | - | -
Agmatine iminohydrolase | H2O + Agmatine → NH3 + N-Carbamoylputrescine | cytosol | 3.5.3.12 | - | -
N-Carbamoylputrescine amidohydrolase | H2O + 2 H+ + N-Carbamoylputrescine → CO2 + NH3 + Putrescine | cytosol | 3.5.1.53 | - | -
alpha-Aminobutyryl histidine hydrolase | H2O + Homocarnosine ⇌ L-Histidine + GABA | cytosol | 3.4.13.3 | - | -
ATP:N-acetyl-L-glutamate 5-phosphotransferase | ATP + H+ + N-Acetyl-L-glutamate ⇌ ADP + n-acetylglutamyl-phosphate | cytosol | 2.7.2.8 | - | -

Subsystem: Arginine and proline metabolism